Nitrogen metabolism in Mycobacterium chelonae CCUG 47445
Subsystem of EMBL GEMs Mycobacterium chelonae CCUG 47445, a genome-scale metabolic model of Mycobacterium chelonae CCUG 47445. It holds 9 reactions and 12 genes.
The model file names no subsystems; reactions are grouped by the subsystem or pathway that their identifiers have in BiGG, VMH, KEGG or MetaCyc, so a group may be only a fragment of its pathway.

1. Allantoinase (ALLTN), EC 3.5.2.5
   Allantoin + H2O => Allantoate + H+  (cytosol)
   Genes: BB28_RS03215 [WP_046252497_1] or BB28_RS14590 [WP_046254023_1] or puuE [WP_081252270_1]

2. Cyanate aminohydrolase (CYNTAH), EC 4.2.1.104
   Cyanate + 3 H+ + Bicarbonate => 2 CO2 + Ammonium  (cytosol)
   Genes: cynS [WP_046252706_1]

3. L-glutamate ferredoxin oxidoreductase (GLMS_syn), EC 1.4.7.1
   2-Oxoglutarate + L-Glutamine + 2 H+ + 2 Reduced ferredoxin => 2 L-Glutamate + 2 Oxidized ferredoxin  (cytosol)
   Genes: BB28_RS12190 [WP_075874244_1]

4. Carboxylic acid dissociation (H2CO3D)
   CO2 + H2O <=> Carbonic acid  (cytosol)
   Genes: BB28_RS15350 [WP_046254117_1] or BB28_RS02590 [WP_064393359_1]

5. NADH:flavorubredoxin oxidoreductase (NHFRBO), EC 1.7.1.14
   H+ + NADH + 2 Nitric oxide => H2O + Nitrous oxide + NAD+  (cytosol)
   Genes: BB28_RS18025 [WP_030096906_1] and BB28_RS19600 [WP_046254714_1]

6. Nitric oxide dioxygenase (NODOx), EC 1.14.12.17
   NADH + 2 Nitric oxide + 2 O2 => H+ + NAD+ + 2 Nitrate  (cytosol)
   Genes: BB28_RS08440 [WP_046253166_1] or BB28_RS15515 [WP_046254140_1]

7. Ferredoxin-nitrate reductase (NAR_syn), EC 1.7.7.2
   2 H+ + Nitrate + 2 Reduced ferredoxin => H2O + Nitrite + 2 Oxidized ferredoxin  (cytosol)
   Genes: BB28_RS11930 [WP_075874241_1]

8. Nitric oxide dioxygenase (NODOy), EC 1.14.12.17
   NADPH + 2 Nitric oxide + 2 O2 => H+ + NADP+ + 2 Nitrate  (cytosol)
   Genes: BB28_RS08440 [WP_046253166_1] or BB28_RS15515 [WP_046254140_1]

9. Ureidoglycolate hydrolase (UGLYCH), EC 3.5.3.19
   2 H+ + H2O + (-)-Ureidoglycolate => CO2 + Glyoxylate + 2 Ammonium  (cytosol)